AMP biosynthesis via salvage pathway in Thermococcus gorgonarius

Class: Purine metabolism. Proteins placed by automatic annotation (unreviewed entries).

Sub-pathway: AMP from ADP
Step 1 of 1: adenylate kinase (EC 2.7.4.3). Genes: adk (A3K92_05700, A0A2Z2MGD4)
  AMP + ATP = 2 ADP [RHEA:12973]
